Exchange and demand reactions in Nocardioides lianchengensis CGMCC 4 6858
Subsystem of EMBL GEMs Nocardioides lianchengensis CGMCC 4 6858, a genome-scale metabolic model of Nocardioides lianchengensis CGMCC 4 6858. It holds 144 reactions.

Boundary reactions, extracellular space, both ways: (S)-Propane-1,2-diol; H2O; 2-Dehydro-D-gluconate; H+; 2-Phosphoglycolate; L-Leucine; 3-Methylbutanoic acid; L-alanine-D-glutamate-meso-2,6-diaminoheptanedioate; L-Alanine; Chloride; L-Arabinose; Alpha-L-Arabinan (3 subunits); L Arabinitol; Acetaldehyde; Phosphate; Acetyl-cystine-bimane; Ammonium; Adenine; Acetamide; L-Malate; D-Alanyl-D-alanine; L-Asparagine; D-Alanine; L-Glutamine; L-Serine; L-Threonine; L-Arginine; Cys-Gly; N-Acetyl-D-glucosamine(anhydrous)N-Acetylmuramic acid; D Arabinose; Fe3+; L-Lysine; Ornithine; Potassium; L-Proline; Methanol; Bimane; Butanesulfonate; Butanesulfonate; Benzyl alcohol; Benzoate; Calcium; Cellulose (n=6 repeating units); Choline sulfate; Magnesium; Mn2+; Co2+; Zinc; Succinate; CO2; Cu2+; O2; L-Glutamate; Decanoate (n-C10:0); Dodecanoate (n-C12:0); 2-Dehydro-3-deoxy-D-gluconate; Deoxyribose; Tetradecanoate (n-C14:0); Ethanolamine; Ethanesulfonate; Ethanesulfonate; Fe2+; Enterochelin; D-Fructose; Fumarate; D-Galactose; Beta D-Galactose; Reduced glutathione; D-Glucarate; D-Glucuronate; Beta-1,3/1,4-glucan (Barley, n=6, Glc beta1->3,4 Glc); Beta-1,3/1,4-glucan (Barley, n=4, Glc beta1->3,4 Glc); Glycerol 3-phosphate; D-Glyceraldehyde; Glycine betaine; Glycerol; Guanine; Hydrogen sulfide; Hexanesulfonate; L-Histidine; 4-Hydroxyphenylacetate; Hypoxanthine; Taurine; Isobutyrate; Indole 3 acetaldehyde; L-Isoleucine; Myo-Inositol; Isethionic acid; Isethionate; Lactose; Laminaribiose; Maltoheptaose; Two linked disacharide pentapeptide murein units (uncrosslinked, middle of chain); Two disacharide linked murein units, pentapeptide crosslinked tetrapeptide (A2pm->D-ala) (middle of chain); Two disacharide linked murein units, pentapeptide corsslinked tripeptide (A2pm->A2pm) (middle of chain); Three linked disacharide pentapeptide murein units (uncrosslinked, middle of chain); Three disacharide linked murein units (pentapeptide crosslinked tetrapeptide (A2pm->D-ala) tetrapeptide corsslinked tetrapeptide (A2pm->D-ala)) (middle of chain); Melibiose; L-Methionine; Molybdate; Undecaprenyl-diphospho-N-acetylmuramoyl-(N-acetylglucosamine)-L-ala-D-glu-meso-2,6-diaminopimeloyl-D-ala-D-ala; Undecaprenyl diphosphate; Methanesulfonate; NMN; Nitrite; UMP; Nitric oxide; Undecaprenyl diphosphate galactose-rhamnose-mannose-abequose-acetyl; Octanoate (n-C8:0); Phthiocerol dimycocerosate A (Mtb); (R)-Pantothenate; Propionate (n-C3:0); Phosphonate; Putrescine; Pyridoxine; Sulfate; L-Valine; Ribitol; Spermidine; Urea; D-Ribose; L-Rhamnose; Salmochelin-S4; D-Sorbitol; Shikimate; Sulfoacetate; D-tartrate; Thiamin; Thymine; Trimethylamine; Trimethylamine N-oxide; Thiosulfate; Tetradecenoate (n-C14:1); Uracil; Xylan (12 backbone units, 3 glcur side chain); Xylan (4 backbone units, 1 glcur side chain); Xylan (8 backbone units, 2 glcur side chain); Xylotriose; D-Xylose; Xylobiose.

Boundary reactions, cytosol, leaves the system: Aminoacetaldehyde; Bis-molybdopterin guanine dinucleotide; Heme O; Siroheme.